One subsystem of 2763656.3 (emmamglass/ProbioticsAndWomensHealth), a genome-scale metabolic model of Guopingia tenuis: 3 reactions and 5 genes.
The model file names no subsystems; reactions are grouped by the subsystem or pathway that their identifiers have in BiGG, VMH, KEGG or MetaCyc, so a group may be only a fragment of its pathway.
Identifiers like dhd:Dhaf_2181 are KEGG genes, often of other species, which seem to stand in for this genome's matching genes.

1. Perillyl-alcohol:NAD+ oxidoreductase, EC 1.1.1.144
   Perillyl alcohol + NAD ⇌ Perillaldehyde + NADH + H+  (cytosol)
   Genes: ag:AAC25032

2. Aldehyde:NAD+ oxidoreductase, EC 1.2.1.3
   H2O + NAD + Perillaldehyde ⇌ Perillic acid + NADH + 2 H+  (cytosol)
   Genes: dhd:Dhaf_2181

3. 4-isopropenyl-7-methyloxepan-2-one lactonohydrolase, EC 3.1.1.83
   (4S,7R)-4-Isopropenyl-7-methyl-2-oxo-oxepanone + H2O → (3S)-6-Hydroxy-3-isopropenyl-heptanoate + H+  (cytosol)
   Genes: mesp:C1M53_07290 or lmoi:VV02_16325 or lmoi:VV02_08280

Subsystem: Limonene and pinene degradation